[NiFe] hydrogenase maturation in Streptomyces violaceus subsp. violarus

Class: Protein modification. Proteins placed by automatic annotation (unreviewed entries).

Member. Genes: FHS41_005247 (A0A7W4ZU59)
  C-terminal L-cysteinyl-[HypE protein] + carbamoyl phosphate + ATP + H2O = C-terminal S-carboxamide-L-cysteinyl-[HypE protein] + AMP + phosphate + diphosphate + H(+) [RHEA:55636]
